L-histidine biosynthesis in Cafeteria roenbergensis

Class: Amino-acid biosynthesis. Proteins placed by automatic annotation (unreviewed entries).

Sub-pathway: L-histidine from 5-phospho-alpha-D-ribose 1-diphosphate
Step 1 of 9: ATP phosphoribosyltransferase (EC 2.4.2.17). Genes: FNF29_04133 (A0A5A8E6C5)
  1-(5-phospho-beta-D-ribosyl)-ATP + diphosphate = 5-phospho-alpha-D-ribose 1-diphosphate + ATP [RHEA:18473]
Step 3 of 9: phosphoribosyl-AMP cyclohydrolase (EC 3.5.4.19); phosphoribosyl-ATP diphosphatase (EC 3.6.1.31). Genes: FNF29_03398 (A0A5A8CM74)
  1-(5-phospho-beta-D-ribosyl)-5'-AMP + H2O = 1-(5-phospho-beta-D-ribosyl)-5-[(5-phospho-beta-D-ribosylamino)methylideneamino]imidazole-4-carboxamide [RHEA:20049]
  1-(5-phospho-beta-D-ribosyl)-ATP + H2O = 1-(5-phospho-beta-D-ribosyl)-5'-AMP + diphosphate + H(+) [RHEA:22828]
Step 5 of 9: imidazole glycerol-phosphate synthase (EC 4.3.2.10); glutaminase (EC 3.5.1.2). Genes: FNF29_04326 (A0A5A8CIG5)
  5-[(5-phospho-1-deoxy-D-ribulos-1-ylimino)methylamino]-1-(5-phospho-beta-D-ribosyl)imidazole-4-carboxamide + L-glutamine = D-erythro-1-(imidazol-4-yl)glycerol 3-phosphate + 5-amino-1-(5-phospho-beta-D-ribosyl)imidazole-4-carboxamide + L-glutamate + H(+) [RHEA:24793]
  L-glutamine + H2O = L-glutamate + NH4(+) [RHEA:15889]
Step 6 of 9: imidazoleglycerol-phosphate dehydratase (EC 4.2.1.19). Genes: FNF29_03400 (A0A5A8CJI0)
  D-erythro-1-(imidazol-4-yl)glycerol 3-phosphate = 3-(imidazol-4-yl)-2-oxopropyl phosphate + H2O [RHEA:11040]

Not placed at a step:
Other members. Genes: FNF29_04918 (A0A5A8CEA8)
